Regulon: MYB77 targets
Species: Arabidopsis thaliana
Database: PlantRegMap
Transcription factor gene: AT3G50060
Family: MYB
Product: myb domain protein 77
Method: promoter scan with the factor's binding motif, no further support

Genes with the motif in their promoter (243):
ACA6, ACBP3, AHA10, ALDH5F1, ALIS5, AT1G03070, AT1G04880, AT1G08220, AT1G13605, AT1G26762, AT1G41875, AT1G44760, AT1G48530, AT1G51980, AT1G52680, AT1G53080, AT1G54420, AT1G54440, AT1G55750, AT1G59850, AT1G69330, AT1G69340, AT1G69760, AT1G75370, AT1G76010,
AT1G76185, AT1G77620, AT1G79120, AT1G80280, AT1G80440, AT2G01250, AT2G06002, AT2G07170, AT2G09840, AT2G14710, AT2G16660, AT2G20250, AT2G20330, AT2G20400, AT2G20562, AT2G22805, AT2G27680, AT2G28330, AT2G28725, AT2G31018, AT2G31720, AT2G36485, AT2G36510, AT2G39210, AT2G40650,
AT2G40660, AT2G41250, AT2G42650, AT2G42835, AT2G45135, AT2G45730, AT2G46150, AT3G01230, AT3G01430, AT3G04490, AT3G06530, AT3G07110, AT3G09405, AT3G13226, AT3G13228, AT3G13898, AT3G22540, AT3G27500, AT3G27510, AT3G27700, AT3G28720, AT3G29796, AT3G30200, AT3G30370, AT3G42565,
AT3G42725, AT3G43750, AT3G44950, AT3G45710, AT3G50250, AT3G51690, AT3G55780, AT3G58250, AT3G59470, AT3G59923, AT3G60238, AT3G60270, AT3G61390, AT3G61550, AT3G62180, AT3G62190, AT4G05136, AT4G05220, AT4G05360, AT4G07868, AT4G09580, AT4G09587, AT4G10955, AT4G11750, AT4G13270,
AT4G16500, AT4G16510, AT4G19270, AT4G20820, AT4G21660, AT4G22650, AT4G23670, AT4G24231, AT4G27395, AT4G27790, AT4G29560, AT4G31875, AT4G35610, AT4G38040, AT4G38670, AT4G38932, AT5G04550, AT5G09430, AT5G10110, AT5G14035, AT5G16090, AT5G17360, AT5G23170, AT5G24430, AT5G28040,
AT5G28463, AT5G28931, AT5G36310, AT5G36320, AT5G36340, AT5G36350, AT5G36360, AT5G36370, AT5G36380, AT5G36390, AT5G36400, AT5G36410, AT5G36420, AT5G36430, AT5G36440, AT5G36450, AT5G36460, AT5G36470, AT5G36480, AT5G36520, AT5G36540, AT5G36550, AT5G36658, AT5G36659, AT5G36661,
AT5G36738, AT5G38510, AT5G40630, AT5G41580, AT5G42090, AT5G44940, AT5G44960, AT5G46190, AT5G46310, AT5G46460, AT5G49040, AT5G50910, AT5G51740, AT5G52780, AT5G55100, AT5G55856, AT5G57400, AT5G60590, AT5G61495, AT5G62290, AT5G64400, AT5G65120, AT5G65400, ATFP8, BGLU10,
CLE9, COL4, COR15B, CYP71B34, DET2, EMB3012, ENDO5, ENODL8, ESP, EXPA24, EXPA9, F3H, FRO3, FRO7, GLX1, GOA, HA11, HINT 2, HKL1, HMA1, HPT1, HTA13, IDD2, IMPA-8, IRX15-L,
LEA7, LECRKA4.1, LHCA3, LHCB4.1, LOS4, LPP4, LYM3, MEE9, MIR163, NET3A, NHO1, NIG1, NIP5;1, NUDT21, ORP1A, P5CS1, PD1, PDX1.2, PEX11D, PFK3, PHYLLO, PIRL4, PPI1, PUX4, RALFL12,
RLP3, RLP51, RPL9, rpoA, RRP45a, RUS4, SE, SFP1, SHOT1, SKIP6, SUN2, TTL2, TY1, UBA1, UGE5, UPL1, UPL6, WTF9
